A KEGG organism pathway
Organism: Octadecabacter sp. SW4 (Prokaryotes > Bacteria > Alphaproteobacteria > Octadecabacter)
Genes are placed on KEGG's reference pathway by orthology. The organism may not use every step.

Reactions:
* trans-Cinnamate => cis-3-(3-Carboxyethenyl)-3,5-cyclohexadiene-1,2-diol. trans-Cinnamate + Oxygen + NADH + H+ <=> cis-3-(3-Carboxyethenyl)-3,5-cyclohexadiene-1,2-diol + NAD+ (R06783, EC 1.14.12.19). Catalysed by 3-phenylpropionate/trans-cinnamate dioxygenase ferredoxin reductase component: FTO60_00685.
* 2-Hydroxy-2,4-pentadienoate => 4-Hydroxy-2-oxopentanoate. 2-Hydroxy-2,4-pentadienoate + H2O <=> 4-Hydroxy-2-oxopentanoate (R02601, EC 4.2.1.80). Catalysed by 2-keto-4-pentenoate hydratase: FTO60_10570.
* 4-Hydroxy-2-oxopentanoate => Acetaldehyde. Acetaldehyde + Pyruvate <=> 4-Hydroxy-2-oxopentanoate (R00750, EC 4.1.3.39). Catalysed by 4-hydroxy 2-oxovalerate aldolase: dmpG (FTO60_10560).
* Acetaldehyde <=> Acetyl-CoA. Acetaldehyde + CoA + NAD+ <=> Acetyl-CoA + NADH + H+ (R00228, EC 1.2.1.10). Catalysed by acetaldehyde dehydrogenase: FTO60_10565.
* 2-(1,2-Epoxy-1,2-dihydrophenyl)acetyl-CoA <=> 2-Oxepin-2(3H)-ylideneacetyl-CoA (R09837, EC 5.3.3.18). Catalysed by 2-(1,2-epoxy-1,2-dihydrophenyl)acetyl-CoA isomerase: FTO60_08475.
* 3-Oxo-5,6-dehydrosuberyl-CoA => 5-Carboxy-2-pentenoyl-CoA. 3-Oxo-5,6-dehydrosuberyl-CoA + CoA <=> 5-Carboxy-2-pentenoyl-CoA + Acetyl-CoA (R09839, EC 2.3.1.223). Catalysed by 2-(1,2-epoxy-1,2-dihydrophenyl)acetyl-CoA isomerase: FTO60_08475.
* (3S)-3-Hydroxyadipyl-CoA => 3-Oxoadipyl-CoA. (3S)-3-Hydroxyadipyl-CoA + NAD+ <=> 3-Oxoadipyl-CoA + NADH + H+ (R06941, EC 1.1.1.157). Catalysed by 3-hydroxybutyryl-CoA dehydrogenase: FTO60_01530.
* Phenylpropanoate => cis-3-(Carboxy-ethyl)-3,5-cyclo-hexadiene-1,2-diol. Phenylpropanoate + Oxygen + NADH + H+ <=> cis-3-(Carboxy-ethyl)-3,5-cyclo-hexadiene-1,2-diol + NAD+ (R06782, EC 1.14.12.19). Catalysed by 3-phenylpropionate/trans-cinnamate dioxygenase ferredoxin reductase component: FTO60_00685.
* Phenylpyruvate <=> L-Phenylalanine. L-Phenylalanine + 2-Oxoglutarate <=> Phenylpyruvate + L-Glutamate (R00694, EC 2.6.1.1, 2.6.1.9). Catalysed by aspartate aminotransferase: FTO60_04690; aspartate aminotransferase: FTO60_00760; histidinol-phosphate aminotransferase: FTO60_11590, FTO60_13265.
* D-Phenylalanine <=> Phenylpyruvate. D-Phenylalanine + 2-Oxoglutarate <=> Phenylpyruvate + D-Glutamate (R01582, EC 2.6.1.21). Catalysed by D-alanine transaminase: FTO60_14170.
* L-Phenylalanine => 2-Phenylacetamide. L-Phenylalanine + Oxygen <=> 2-Phenylacetamide + CO2 (R00698, EC 1.11.1.21). Catalysed by catalase-peroxidase: katG (FTO60_09435).
* L-Phenylalanine => Phenethylamine. L-Phenylalanine <=> Phenethylamine + CO2 (R00699, EC 4.1.1.28). Catalysed by aromatic-L-amino-acid/L-tryptophan decarboxylase: FTO60_08855, FTO60_03345.

Name of this pathway: Phenylalanine metabolism - Octadecabacter sp. SW4
KEGG pathway oct00360
Class: Metabolism > Amino acid metabolism
